# Protein translocation > mitochondrion > inner mitochondrion membrane TIM22 insertion system > component Tim9

Organism: Eucalyptus grandis
Source: MapMan bin assignment (PLAZA 5.0)

Genes assigned to this bin (1):
- LOC104436554 (mitochondrial import inner membrane translocase subunit Tim9)

Identifier: 23.2.4.3
Parent bin: Protein translocation > mitochondrion > inner mitochondrion membrane TIM22 insertion system
